A KEGG organism pathway
Organism: Cryptococcus deuterogattii (Eukaryotes > Fungi > Basidiomycetes > Tremellomycetes)
The steps and any description are KEGG's general ones. This genome's genes are matched to them by orthology.

Reaction sequence 1
1) Acetyl-CoA + Oxaloacetate <=> Citrate. Citrate + CoA <=> Acetyl-CoA + H2O + Oxaloacetate (R00351, EC 2.3.3.1). Catalysed by citrate synthase: CNBG_0493.
2) Citrate <=> cis-Aconitate. Citrate <=> cis-Aconitate + H2O (R01325, EC 4.2.1.3). Catalysed by aconitate hydratase: CNBG_0705, CNBG_2182.
3) cis-Aconitate <=> Isocitrate. Isocitrate <=> cis-Aconitate + H2O (R01900, EC 4.2.1.3). Catalysed by aconitate hydratase: CNBG_0705, CNBG_2182.
4) Isocitrate => Glyoxylate. Isocitrate <=> Succinate + Glyoxylate (R00479, EC 4.1.3.1). Catalysed by isocitrate/methylisocitrate lyase: CNBG_5726.
5) Acetyl-CoA + Glyoxylate <=> (S)-Malate. (S)-Malate + CoA <=> Acetyl-CoA + H2O + Glyoxylate (R00472, EC 2.3.3.9). Catalysed by malate synthase: CNBG_6151.
6) (S)-Malate <=> Oxaloacetate. (S)-Malate + NAD+ <=> Oxaloacetate + NADH + H+ (R00342, EC 1.1.1.37). Catalysed by malate dehydrogenase: CNBG_2330, CNBG_9225.

Reaction sequence 2 (genes listed for only part of it)
1) D-Ribulose 1,5-bisphosphate => 2-Phosphoglycolate + 3-Phospho-D-glycerate. Reaction R03140. No gene is listed for this step.
2) 2-Phosphoglycolate => Glycolate. Reaction R01334. No gene is listed for this step.
3) Glycolate + Oxygen <=> Glyoxylate + Hydrogen peroxide (R00475, EC 1.1.3.15). Catalysed by (S)-2-hydroxy-acid oxidase: CNBG_0651.
4) Hydrogen peroxide => Oxygen. 2 Hydrogen peroxide <=> Oxygen + 2 H2O (R00009, EC 1.11.1.6). Catalysed by catalase: CNBG_4667, CNBG_4696, CNBG_5786.
5) From the product of step 3: Glyoxylate + L-Glutamate => 2-Oxoglutarate + Glycine. Glycine + 2-Oxoglutarate <=> Glyoxylate + L-Glutamate (R00372, EC 2.6.1.44). Catalysed by alanine-glyoxylate transaminase / serine-glyoxylate transaminase / serine-pyruvate transaminase: CNBG_4613.
Alternative to step 5: Glyoxylate => Glycine. L-Alanine + Glyoxylate <=> Pyruvate + Glycine (R00369, EC 2.6.1.44). Catalysed by alanine-glyoxylate transaminase / serine-glyoxylate transaminase / serine-pyruvate transaminase: CNBG_4613.
6) Glycine => L-Serine. 5,10-Methylenetetrahydrofolate + Glycine + H2O <=> Tetrahydrofolate + L-Serine (R00945, EC 2.1.2.1). Catalysed by glycine hydroxymethyltransferase: CNBG_1047.
7) L-Serine + Glyoxylate <=> Hydroxypyruvate + Glycine (R00588, EC 2.6.1.45). Catalysed by alanine-glyoxylate transaminase / serine-glyoxylate transaminase / serine-pyruvate transaminase: CNBG_4613.
8) Hydroxypyruvate => D-Glycerate. D-Glycerate + NAD+ <=> Hydroxypyruvate + NADH + H+ (R01388, EC 1.1.1.26, 1.1.1.81). Catalysed by glyoxylate reductase: CNBG_1104, CNBG_3322; glyoxylate/hydroxypyruvate reductase: CNBG_3312. Alternatively: D-Glycerate + NADP+ <=> Hydroxypyruvate + NADPH + H+ (R01392, EC 1.1.1.79, 1.1.1.81). Catalysed by glyoxylate/hydroxypyruvate reductase: CNBG_3312.
9) D-Glycerate => 3-Phospho-D-glycerate. ATP + D-Glycerate <=> ADP + 3-Phospho-D-glycerate (R01514, EC 2.7.1.31). Catalysed by D-glycerate 3-kinase: CNBG_2537.
10) From the product of step 7: Glycine => Ammonia. Glycine + Tetrahydrofolate + NAD+ <=> 5,10-Methylenetetrahydrofolate + Ammonia + CO2 + NADH + H+ (R01221, EC 1.4.1.27). Catalysed by glycine cleavage system P protein (glycine dehydrogenase): CNBG_3846; dihydrolipoyl dehydrogenase: CNBG_5871; glycine cleavage system T protein (aminomethyltransferase): CNBG_9362; glycine cleavage system H protein: CNBG_5135.

Further reactions
Acetyl-CoA => Acetoacetyl-CoA. 2 Acetyl-CoA <=> CoA + Acetoacetyl-CoA (R00238, EC 2.3.1.9). Catalysed by acetyl-CoA C-acetyltransferase: CNBG_3562.
Formate <=> CO2. Formate + NAD+ <=> H+ + CO2 + NADH (R00519, EC 1.17.1.9). Catalysed by formate dehydrogenase: CNBG_1896.
Glycolate <=> Glyoxylate. Glycolate + NADP+ <=> Glyoxylate + NADPH + H+ (R00465, EC 1.1.1.79). Catalysed by glyoxylate/hydroxypyruvate reductase: CNBG_3312.
Glycolate <=> Glyoxylate. Glycolate + NAD+ <=> Glyoxylate + NADH + H+ (R00717, EC 1.1.1.26). Catalysed by glyoxylate reductase: CNBG_1104, CNBG_3322.
L-Glutamate => L-Glutamine. ATP + L-Glutamate + Ammonia <=> ADP + Orthophosphate + L-Glutamine (R00253, EC 6.3.1.2). Catalysed by glutamine synthetase: CNBG_1220, CNBG_1454.
Acetate => Acetyl-CoA. ATP + Acetate + CoA <=> AMP + Diphosphate + Acetyl-CoA (R00235, EC 6.2.1.1). Catalysed by acetyl-CoA synthetase: CNBG_1137.
4-Hydroxy-2-oxoglutarate <=> Pyruvate + Glyoxylate (R00470, EC 4.1.3.16). Catalysed by 4-hydroxy-2-oxoglutarate aldolase: CNBG_3436.

This pathway is Glyoxylate and dicarboxylate metabolism - Cryptococcus deuterogattii.
KEGG pathway cdeu00630
Class: Metabolism > Carbohydrate metabolism

Modules complete in this genome
Glyoxylate cycle (M00012)
Glycine cleavage system (M00621)
